Organism: Ceratophyllum demersum
Source: MapMan bin assignment (PLAZA 5.0)

Genes assigned to this bin (2):
- CDE05G3649
- CDE05G0345

MapMan bin: Carbohydrate metabolism > starch metabolism > biosynthesis > starch synthase activities > starch synthase (SSIII)
Identifier: 3.2.2.4.3
Parent bin: Carbohydrate metabolism > starch metabolism > biosynthesis > starch synthase activities
